LPS core biosynthesis in Methylococcus geothermalis

Class: Bacterial outer membrane biogenesis. Proteins placed by automatic annotation (unreviewed entries).

Member: D-glycero-beta-D-manno-heptose 1-phosphate adenylyltransferase (EC 2.7.7.70); D-glycero-beta-D-manno-heptose-7-phosphate kinase (EC 2.7.1.167). Genes: hldE (GNH96_10445, A0A858Q8X6)
  D-glycero-beta-D-manno-heptose 1-phosphate + ATP + H(+) = ADP-D-glycero-beta-D-manno-heptose + diphosphate [RHEA:27465]
  D-glycero-beta-D-manno-heptose 7-phosphate + ATP = D-glycero-beta-D-manno-heptose 1,7-bisphosphate + ADP + H(+) [RHEA:27473]
Member: lipid IVA 3-deoxy-D-manno-octulosonic acid transferase (EC 2.4.99.12). Genes: GNH96_06980 (A0A858Q7Q3)
  lipid IVA (E. coli) + CMP-3-deoxy-beta-D-manno-octulosonate = alpha-Kdo-(2->6)-lipid IVA (E. coli) + CMP + H(+) [RHEA:28066]
